Malonyl-CoA biosynthesis in Halpernia humi

Class: Lipid metabolism. Proteins placed by automatic annotation (unreviewed entries).

Sub-pathway: malonyl-CoA from acetyl-CoA
Step 1 of 1: biotin carboxylase (EC 6.3.4.14). Genes: SAMN05421847_0895 (A0A1H5US59)
  N(6)-biotinyl-L-lysyl-[protein] + hydrogencarbonate + ATP = N(6)-carboxybiotinyl-L-lysyl-[protein] + ADP + phosphate + H(+) [RHEA:13501]
Step 1 of 1: acetyl-CoA carboxytransferase (EC 2.1.3.15). Genes: accA (SAMN05421847_0903, A0A1H5UUX3), accD (SAMN05421847_1636, A0A1H5Y0V9)
  N(6)-carboxybiotinyl-L-lysyl-[protein] + acetyl-CoA = N(6)-biotinyl-L-lysyl-[protein] + malonyl-CoA [RHEA:54728]
